A KEGG organism pathway
Organism: Actinoplanes missouriensis (Prokaryotes > Bacteria > Actinomycetota > Actinoplanes)
Genes are placed on KEGG's reference pathway by orthology. The organism may not use every step.

Reaction sequence 1
(1) Pyruvate + Thiamin diphosphate => 2-(alpha-Hydroxyethyl)thiamine diphosphate. Pyruvate + Thiamin diphosphate <=> 2-(alpha-Hydroxyethyl)thiamine diphosphate + CO2 (R00014, EC 1.2.4.1). Catalysed by pyruvate dehydrogenase E1 component: AMIS_13170, AMIS_43120.
(2) 2-(alpha-Hydroxyethyl)thiamine diphosphate + Enzyme N6-(lipoyl)lysine <=> [Dihydrolipoyllysine-residue acetyltransferase] S-acetyldihydrolipoyllysine + Thiamin diphosphate (R03270, EC 1.2.4.1). Catalysed by pyruvate dehydrogenase E1 component: AMIS_13170, AMIS_43120.
(3) [Dihydrolipoyllysine-residue acetyltransferase] S-acetyldihydrolipoyllysine <=> Acetyl-CoA + Enzyme N6-(dihydrolipoyl)lysine. Acetyl-CoA + Enzyme N6-(dihydrolipoyl)lysine <=> CoA + [Dihydrolipoyllysine-residue acetyltransferase] S-acetyldihydrolipoyllysine (R02569, EC 2.3.1.12). Catalysed by pyruvate dehydrogenase E2 component (dihydrolipoyllysine-residue acetyltransferase): AMIS_13880.
Alternative to steps 1-3: Pyruvate => Acetyl-CoA. Pyruvate + CoA + NAD+ <=> Acetyl-CoA + CO2 + NADH + H+ (R00209, EC 1.2.1.104). Catalysed by pyruvate dehydrogenase E1 component: AMIS_13170, AMIS_43120; dihydrolipoyl dehydrogenase: AMIS_13890; pyruvate dehydrogenase E2 component (dihydrolipoyllysine-residue acetyltransferase): AMIS_13880. Alternatively: 2 Reduced ferredoxin + Acetyl-CoA + CO2 + 2 H+ <=> 2 Oxidized ferredoxin + Pyruvate + CoA (R01196, EC 1.2.7.11). Catalysed by 2-oxoglutarate/2-oxoacid ferredoxin oxidoreductase subunit alpha: AMIS_75710; 2-oxoglutarate/2-oxoacid ferredoxin oxidoreductase subunit beta: AMIS_75720.
(4) Enzyme N6-(dihydrolipoyl)lysine <=> Enzyme N6-(lipoyl)lysine. Enzyme N6-(dihydrolipoyl)lysine + NAD+ <=> Enzyme N6-(lipoyl)lysine + NADH + H+ (R07618, EC 1.8.1.4). Catalysed by dihydrolipoyl dehydrogenase: AMIS_13890.

Reaction sequence 2
(1) Acetyl-CoA <=> Acetyl phosphate. Acetyl-CoA + Orthophosphate <=> CoA + Acetyl phosphate (R00230, EC 2.3.1.8). Catalysed by phosphate acetyltransferase: AMIS_72800.
(2) Acetyl phosphate <=> Acetate. ATP + Acetate <=> ADP + Acetyl phosphate (R00315, EC 2.7.2.1). Catalysed by acetate kinase: AMIS_72810.

Further reactions
Oxaloacetate <=> (S)-Malate. (S)-Malate + NAD+ <=> Oxaloacetate + NADH + H+ (R00342, EC 1.1.1.37). Catalysed by malate dehydrogenase: AMIS_33680.
Phosphoenolpyruvate => Pyruvate. ATP + Pyruvate <=> ADP + Phosphoenolpyruvate (R00200, EC 2.7.1.40). Catalysed by pyruvate kinase: AMIS_15730.
Acetyl-CoA + Formate <=> Pyruvate. Acetyl-CoA + Formate <=> CoA + Pyruvate (R00212, EC 2.3.1.54). Catalysed by formate C-acetyltransferase: AMIS_58960.
Acetate <=> Acetyl adenylate. ATP + Acetate <=> Diphosphate + Acetyl adenylate (R00316, EC 6.2.1.1). Catalysed by acetyl-CoA synthetase: AMIS_25560, AMIS_3110.
Acetyl adenylate <=> Acetyl-CoA. Acetyl adenylate + CoA <=> AMP + Acetyl-CoA (R00236, EC 6.2.1.1). Catalysed by acetyl-CoA synthetase: AMIS_25560, AMIS_3110.
(S)-Malate <=> Pyruvate. (S)-Malate + NAD+ <=> Pyruvate + CO2 + NADH + H+ (R00214, EC 1.1.1.38). Catalysed by malate dehydrogenase (oxaloacetate-decarboxylating): AMIS_68960, AMIS_72840.
Pyruvate => Acetate. Pyruvate + Ubiquinone + H2O <=> Acetate + Ubiquinol + CO2 (R03145, EC 1.2.5.1). Catalysed by pyruvate dehydrogenase (quinone): AMIS_67690.
Acetyl-CoA => Malonyl-CoA. ATP + Acetyl-CoA + HCO3- <=> ADP + Orthophosphate + Malonyl-CoA (R00742, EC 6.4.1.2). Catalysed by acetyl-CoA carboxylase, biotin carboxylase subunit: AMIS_250; acetyl-CoA carboxylase biotin carboxyl carrier protein: AMIS_73000; acetyl-CoA/propionyl-CoA/long-chain acyl-CoA carboxylase, biotin carboxylase, biotin carboxyl carrier protein: AMIS_74520; acetyl-CoA/propionyl-CoA carboxylase carboxyl transferase subunit: AMIS_13060.
Phosphoenolpyruvate => Pyruvate. Nucleoside triphosphate + Pyruvate <=> NDP + Phosphoenolpyruvate (R02320, EC 2.7.1.40). Catalysed by pyruvate kinase: AMIS_15730.
(S)-Malate <=> Fumarate. (S)-Malate <=> Fumarate + H2O (R01082, EC 4.2.1.2). Catalysed by fumarate hydratase, class I: AMIS_77390.
(S)-Lactate => Acetate. (S)-Lactate + Oxygen <=> Acetate + CO2 + H2O (R00319, EC 1.13.12.4). Catalysed by lactate 2-monooxygenase: AMIS_24980.
Ethanol <=> Acetaldehyde. Ethanol + NADP+ <=> Acetaldehyde + NADPH + H+ (R00746, EC 1.1.1.2). Catalysed by alcohol dehydrogenase (NADP+): AMIS_33060, AMIS_43940.
Acetaldehyde <=> Acetyl-CoA. Acetaldehyde + CoA + NAD+ <=> Acetyl-CoA + NADH + H+ (R00228, EC 1.2.1.10). Catalysed by acetaldehyde dehydrogenase / alcohol dehydrogenase: AMIS_7250; acetaldehyde dehydrogenase: AMIS_19110.
Acetaldehyde <=> Acetate. Acetaldehyde + NAD+ + H2O <=> Acetate + NADH + H+ (R00710, EC 1.2.1.3). Catalysed by aldehyde dehydrogenase (NAD+): AMIS_21720, AMIS_73930, AMIS_74700.
Acetaldehyde <=> Acetate. Acetaldehyde + NADP+ + H2O <=> Acetate + NADPH + H+ (R00711, EC 1.2.1.-). Catalysed by aldehyde dehydrogenase: AMIS_8620.
Ethanol <=> Acetaldehyde. Ethanol + NAD+ <=> Acetaldehyde + NADH + H+ (R00754, EC 1.1.1.1). Catalysed by S-(hydroxymethyl)glutathione dehydrogenase / alcohol dehydrogenase: AMIS_21790, AMIS_31830; acetaldehyde dehydrogenase / alcohol dehydrogenase: AMIS_7250; alcohol dehydrogenase, propanol-preferring: AMIS_21590, AMIS_43130, AMIS_46280, AMIS_58950.
(R)-S-Lactoylglutathione => (R)-Lactate. (R)-S-Lactoylglutathione + H2O <=> Glutathione + (R)-Lactate (R01736, EC 3.1.2.6). Catalysed by hydroxyacylglutathione hydrolase: AMIS_62720.

Other genes on the map
AMIS_77360: putative fumarate hydratase

The pathway described above: Pyruvate metabolism - Actinoplanes missouriensis
KEGG pathway ams00620
Class: Metabolism > Carbohydrate metabolism

Modules complete in this genome
Phosphate acetyltransferase-acetate kinase pathway, acetyl-CoA => acetate (M00579)
CAM (Crassulacean acid metabolism), dark (M00168)
Pyruvate oxidation, pyruvate => acetyl-CoA (M00307)
